Organism: Uria aalge. Proteins placed by automatic annotation (unreviewed entries).

Sub-pathway: hypotaurine from L-cysteine
Step 1 of 2: cysteine dioxygenase (EC 1.13.11.20). Genes: Cdo1 (URIAAL_R14457, A0A7L3UEK1)
  L-cysteine + O2 = 3-sulfino-L-alanine + H(+) [RHEA:20441]

Pathway: taurine biosynthesis (organosulfur biosynthesis) in Uria aalge.
